DNA damage response > homologous recombination repair (HR) > BRCC DNA-damage response complex > component BRCA2
Fragaria vesca, MapMan bin assignment (PLAZA 5.0)

Identifier: 14.3.2.1
Parent bin: DNA damage response > homologous recombination repair (HR) > BRCC DNA-damage response complex

Genes assigned to this bin (1):
- FvH4_1g25820
